Organism: Crinalium epipsammum PCC 9333, genome GCF_000317495.1 (Cyanobacteriota); 3 of 11 orthologous groups of one pathway present.

- Upp, Uracil phosphoribosyltransferase (COG0035; EC 2.4.2.9): CRI9333_RS22990 (WP_015205558.1, 216 aa)
- PyrR, Uracil phosphoribosyltransferase (COG2065; EC 2.4.2.9): CRI9333_RS17560 (WP_015204521.1, 181 aa)
- Udk, Uridine kinase (COG0572; EC 2.7.1.48): CRI9333_RS08000 (WP_015202662.1, 312 aa)
Not found in this genome: Cdd (COG0295), SsnA (COG0402), DeoA (COG0213), NrdB (COG0208), NrdA (COG0209), Tdk (COG1435), Udp (COG2820), URH1 (COG1957)

Pathway or system: Pyrimidine salvage.
